Ether lipid metabolism - Candidatus Sulfurimonas marisnigri
KEGG pathway smas00565
Organism: Candidatus Sulfurimonas marisnigri (Prokaryotes > Bacteria > Campylobacterota > Sulfurimonas)
Projected from a reference pathway through KEGG orthologs, so not all of it need apply to this organism.
Class: Metabolism > Lipid metabolism

Reactions
- O-1-Alk-1-enyl-2-acyl-sn-glycero-3-phosphoethanolamine => 1-(1-Alkenyl)-sn-glycero-3-phosphoethanolamine. O-1-Alk-1-enyl-2-acyl-sn-glycero-3-phosphoethanolamine + H2O <=> 1-(1-Alkenyl)-sn-glycero-3-phosphoethanolamine + Carboxylate (R07379, EC 3.1.1.4). Catalysed by phospholipase A1/A2: HUE87_00095.
- 1-Radyl-2-acyl-sn-glycero-3-phosphocholine => 1-Organyl-2-lyso-sn-glycero-3-phosphocholine. 1-Radyl-2-acyl-sn-glycero-3-phosphocholine + H2O <=> 1-Organyl-2-lyso-sn-glycero-3-phosphocholine + Carboxylate (R07387, EC 3.1.1.4). Catalysed by phospholipase A1/A2: HUE87_00095.
